# Base excision repair - Nocardia otitidiscaviarum
KEGG pathway nod03410
Organism: Nocardia otitidiscaviarum (Prokaryotes > Bacteria > Actinomycetota > Nocardia)
Projected from a reference pathway through KEGG orthologs, so not all of it need apply to this organism.
Class: Genetic Information Processing > Replication and repair

Base excision repair (BER) is the predominant DNA damage repair pathway for the processing of small base lesions, derived from oxidation and alkylation damages. BER is normally defined as DNA repair initiated by lesion-specific DNA glycosylases and completed by either of the two sub-pathways: short-patch BER where only one nucleotide is replaced and long-patch BER where 2-13 nucleotides are replaced. Each sub-pathway of BER relies on the formation of protein complexes that assemble at the site of the DNA lesion and facilitate repair in a coordinated fashion. This process of complex formation appears to provide an increase in specificity and efficiency to the BER pathway, thereby facilitating the maintenance of genome integrity by preventing the accumulation of highly toxic repair intermediates.

## Genes
nth (FOH10_29675): endonuclease III [K10773; EC 3.2.2.-, 4.2.99.18]
FOH10_21675: uracil-DNA glycosylase [K03648; EC 3.2.2.27]
FOH10_28970: A/G-specific adenine glycosylase [K03575; EC 3.2.2.31]
FOH10_09765: DNA-3-methyladenine glycosylase [K03652; EC 3.2.2.21]
FOH10_00975: Fpg/Nei family DNA glycosylase [K10563; EC 3.2.2.23, 4.2.99.18]
mutM (FOH10_21525): bifunctional DNA-formamidopyrimidine glycosylase/DNA-(apurinic or apyrimidinic site) lyase [K10563; EC 3.2.2.23, 4.2.99.18]
FOH10_25540: Fpg/Nei family DNA glycosylase [K05522; EC 3.2.2.-, 4.2.99.18]
FOH10_23065: Fpg/Nei family DNA glycosylase [K05522; EC 3.2.2.-, 4.2.99.18]
FOH10_02585: DNA-3-methyladenine glycosylase 2 family protein [K13529; EC 3.2.2.21]
FOH10_03050: DNA-3-methyladenine glycosylase I [K01246; EC 3.2.2.20]
FOH10_01560: uracil-DNA glycosylase [K21929; EC 3.2.2.27]
FOH10_07915: UdgX family uracil-DNA binding protein [K21929; EC 3.2.2.27]
xth (FOH10_33625): exodeoxyribonuclease III [K01142; EC 3.1.11.2]
xth (FOH10_25910): exodeoxyribonuclease III [K01142; EC 3.1.11.2]
FOH10_03460: deoxyribonuclease IV [K01151; EC 3.1.21.2]
polA (FOH10_09075): DNA polymerase I [K02335; EC 2.7.7.7]
ligA (FOH10_10470): NAD-dependent DNA ligase LigA [K01972; EC 6.5.1.2]
ligA (FOH10_22010): NAD-dependent DNA ligase LigA [K01972; EC 6.5.1.2]
